CTP biosynthesis via de novo pathway in Actinoplanes regularis

Class: Pyrimidine metabolism. Proteins placed by automatic annotation (unreviewed entries).

Sub-pathway: UDP from UMP (UMPK route)
Step 1 of 1: UMP kinase (EC 2.7.4.22). Genes: pyrH (SAMN06264365_101447, A0A238V2F0)
  UMP + ATP = UDP + ADP [RHEA:24400]

Sub-pathway: CTP from UDP
Step 2 of 2: CTP synthase (glutamine hydrolyzing) (EC 6.3.4.2). Genes: SAMN06264365_102570 (A0A238WI60)
  UTP + L-glutamine + ATP + H2O = CTP + L-glutamate + ADP + phosphate + 2 H(+) [RHEA:26426]
Step 2 of 2: CTP synthase (glutamine hydrolyzing) (EC 6.3.4.2). Genes: pyrG (SAMN06264365_12220, A0A239GQ71)
  UTP + L-glutamine + ATP + H2O = CTP + L-glutamate + ADP + phosphate + 2 H(+) [RHEA:26426]
  L-glutamine + H2O = L-glutamate + NH4(+) [RHEA:15889]
  UTP + NH4(+) + ATP = CTP + ADP + phosphate + 2 H(+) [RHEA:16597]
